Microvirga lotononidis HAMBI_3237
=================================

Carbohydrate-active enzymes of this genome, by CAZy family (locus or protein name [GenBank protein]).
Taxonomy ID: 864069
Lineage: cellular organisms; Bacteria; Pseudomonadati; Pseudomonadota; Alphaproteobacteria; Hyphomicrobiales; Methylobacteriaceae; Microvirga
Glycoside Hydrolases (GH) in 48 proteins; GlycosylTransferases (GT) in 55 proteins; Carbohydrate Esterases (CE) in 7 proteins; Carbohydrate-Binding Modules (CBM) in 5 proteins

GH1 (7): U0023_11765 [WQO25402.1]; U0023_31470 [WQO31867.1]; U0023_11760 [WQO25401.1]; U0023_32820 [WQO31092.1]; U0023_20270 [WQO26961.1]; U0023_10105 [WQO29386.1]; U0023_31600 [WQO31889.1]
GH2 (2): U0023_10110 [WQO29387.1]; U0023_11755 [WQO25400.1]
GH3 (3): U0023_10005 [WQO29368.1]; U0023_16985 [WQO26373.1]; U0023_22755 (NagZ) [WQO27425.1]
GH8 (1): U0023_06355 (fragment) [WQO28689.1]
GH15 (1): U0023_10580 [WQO29478.1]
GH23 (6): U0023_33450 [WQO31208.1]; U0023_02135 [WQO27929.1]; U0023_00375 [WQO27604.1]; U0023_15725 [WQO26142.1]; U0023_04615 [WQO28382.1]; U0023_10800 [WQO29521.1]
GH25 (1): U0023_17995 [WQO26558.1]
GH26 (1): U0023_32025 [WQO31965.1]
GH31 (2): U0023_12715 [WQO25582.1]; U0023_12735 [WQO25585.1]
GH51 (1): U0023_23200 [WQO27507.1]
GH63 (2): U0023_12765 [WQO25591.1]; U0023_07795 [WQO29768.1]
GH73 (1): U0023_13265 [WQO25687.1]
GH77+GH13 (1): U0023_01185 [WQO27752.1]
GH102 (1): U0023_08240 [WQO29044.1]
GH103 (3): U0023_05350 [WQO28511.1]; U0023_08990 [WQO29786.1]; U0023_18515 [WQO26650.1]
GH108 (2): U0023_16125 [WQO26219.1]; U0023_13280 [WQO25690.1]
GH113 (1): U0023_14835 [WQO25981.1]
GH154 (1): U0023_18555 [WQO26658.1]
GH186 (3): U0023_05450 [WQO28529.1]; U0023_19535 [WQO26830.1]; U0023_05520 [WQO28543.1]
GHnc (4): U0023_15525 [WQO26102.1]; U0023_10870 [WQO29534.1]; U0023_03190 [WQO29715.1]; U0023_11095 [WQO29573.1]
GT1 (4): U0023_24685 [WQO30632.1]; U0023_15695 [WQO26136.1]; U0023_04240 [WQO28321.1]; U0023_15710 [WQO26139.1]
GT2 (17): U0023_15280 [WQO26063.1]; U0023_10045 [WQO29376.1]; U0023_19530 (MdoH) [WQO29881.1]; U0023_18900 [WQO26721.1]; U0023_22800 [WQO27434.1]; U0023_19680 [WQO26859.1]; U0023_15845 [WQO29841.1]; U0023_15465 [WQO26094.1]; U0023_32040 [WQO31968.1]; U0023_15505 [WQO26099.1]; U0023_12815 [WQO25600.1]; U0023_12375 [WQO25519.1]; U0023_06345 (BcsA) [WQO28687.1]; U0023_15300 [WQO26067.1]; U0023_28475 (NodC) [WQO30242.1]; U0023_17640 [WQO26497.1]; U0023_11815 [WQO25412.1]
GT2+GT2 (1): U0023_15330 [WQO26073.1]
GT2+GT45 (1): U0023_15495 [WQO26097.1]
GT4 (12): U0023_13420 [WQO25714.1]; U0023_15700 [WQO26137.1]; U0023_10915 [WQO29543.1]; U0023_05215 [WQO28488.1]; U0023_15705 [WQO26138.1]; U0023_00860 [WQO27693.1]; U0023_11790 [WQO25407.1]; U0023_10095 (fragment) [WQO29384.1]; U0023_19645 [WQO26852.1]; U0023_11805 [WQO25410.1]; U0023_10520 [WQO29466.1]; U0023_19720 [WQO26867.1]
GT5 (2): U0023_01175 (GlgA) [WQO29936.1]; U0023_01200 (GlgA) [WQO27755.1]
GT19 (1): U0023_20530 (LpxB) [WQO27012.1]
GT20 (2): U0023_10570 [WQO29476.1]; U0023_33650 [WQO31246.1]
GT28 (1): U0023_02080 (MurG) [WQO27921.1]
GT30 (1): U0023_02805 [WQO28054.1]
GT51 (7): U0023_34575 [WQO31411.1]; U0023_21600 [WQO29901.1]; U0023_15945 [WQO26184.1]; U0023_10485 (MtgA) [WQO29798.1]; U0023_08770 [WQO29138.1]; U0023_18125 [WQO26577.1]; U0023_21895 [WQO27269.1]
GT119 (1): U0023_02085 [WQO27922.1]
GTnc (3): U0023_14785 (fragment) [WQO25972.1]; U0023_15320 (fragment) [WQO26071.1]; U0023_11795 [WQO25408.1]
GTnc+GTnc (1): U0023_15500 [WQO26098.1]
CE1 (1): U0023_02300 [WQO27958.1]
CE4 (2): U0023_28470 (NodB) [WQO30241.1]; U0023_00905 (PuuE) [WQO27702.1]
CE9 (3): U0023_24825 (NagA) [WQO30658.1]; U0023_16950 [WQO26367.1]; U0023_10685 (NagA) [WQO29499.1]
CE11 (1): U0023_02045 (LpxC) [WQO27914.1]
CBM48+GH13 (3): U0023_01195 (GlgX) [WQO27754.1]; U0023_01180 (TreZ) [WQO27751.1]; U0023_01190 (GlgB) [WQO27753.1]
CBM50 (2): U0023_16460 [WQO26281.1]; U0023_00900 (LysM) [WQO27701.1]